Glycerol degradation via glycerol kinase pathway in Pseudogymnoascus verrucosus

Class: Polyol metabolism. Proteins placed by automatic annotation (unreviewed entries).

Other members. Genes: GUT1 (VE01_05653, A0A1B8GKW2)
